Exopolysaccharide biosynthesis - Flavobacterium humidisoli
KEGG pathway fhu00543
Organism: Flavobacterium humidisoli (Prokaryotes > Bacteria > Bacteroidota > Flavobacterium)
The steps and any description are KEGG's general ones. This genome's genes are matched to them by orthology.
Class: Metabolism > Glycan biosynthesis and metabolism

[Genes]
  M0M44_01225: MBOAT family protein [K19294]
  M0M44_01520: MBOAT family protein [K19294]
  M0M44_15900: glycosyltransferase family 2 protein [K11936; EC 2.4.1.-]
  M0M44_14075: serine acetyltransferase [K00640; EC 2.3.1.30]
  M0M44_17500: serine acetyltransferase [K00640; EC 2.3.1.30]
